Peptidoglycan biosynthesis in Tatumella morbirosei

Class: Cell wall biogenesis. Proteins placed by automatic annotation (unreviewed entries).

Member: D-alanine--D-alanine ligase (EC 6.3.2.4). Genes: ddl (HA49_19105, A0A095T1E1), ddl (HA49_19805, A0A095V798)
  2 D-alanine + ATP = D-alanyl-D-alanine + ADP + phosphate + H(+) [RHEA:11224]
Member: UDP-N-acetylmuramate dehydrogenase (EC 1.3.1.98). Genes: murB (HA49_21380, A0A095U545)
  UDP-N-acetyl-alpha-D-muramate + NADP(+) = UDP-N-acetyl-3-O-(1-carboxyvinyl)-alpha-D-glucosamine + NADPH + H(+) [RHEA:12248]
Member: glutamate racemase (EC 5.1.1.3). Genes: murI (HA49_01135, A0A095TSU4)
  L-glutamate = D-glutamate [RHEA:12813]
Member: UDP-N-acetylmuramoyl-L-alanine--D-glutamate ligase (EC 6.3.2.9). Genes: murD (HA49_19125, A0A095T0V6)
  UDP-N-acetyl-alpha-D-muramoyl-L-alanine + D-glutamate + ATP = UDP-N-acetyl-alpha-D-muramoyl-L-alanyl-D-glutamate + ADP + phosphate + H(+) [RHEA:16429]
Member: UDP-N-acetylglucosamine 1-carboxyvinyltransferase (EC 2.5.1.7). Genes: murA (HA49_03580, A0A095UVW5)
  phosphoenolpyruvate + UDP-N-acetyl-alpha-D-glucosamine = UDP-N-acetyl-3-O-(1-carboxyvinyl)-alpha-D-glucosamine + phosphate [RHEA:18681]
Member: UDP-N-acetylmuramate--L-alanine ligase (EC 6.3.2.8). Genes: murC (HA49_19110, A0A095U7M1)
  UDP-N-acetyl-alpha-D-muramate + L-alanine + ATP = UDP-N-acetyl-alpha-D-muramoyl-L-alanine + ADP + phosphate + H(+) [RHEA:23372]
Member: UDP-N-acetylmuramoyl-L-alanyl-D-glutamate--2,6-diaminopimelate ligase (EC 6.3.2.13). Genes: murE (HA49_19140, A0A095T1T8)
  UDP-N-acetyl-alpha-D-muramoyl-L-alanyl-D-glutamate + meso-2,6-diaminopimelate + ATP = UDP-N-acetyl-alpha-D-muramoyl-L-alanyl-gamma-D-glutamyl-meso-2,6-diaminopimelate + ADP + phosphate + H(+) [RHEA:23676]
Member: peptidoglycan glycosyltransferase (EC 2.4.99.28). Genes: mrdB (HA49_08990, A0A095TFL5), mrcA (HA49_02815, A0A095TSJ1), mrcB (HA49_18885, A0A095V6S1), ftsW (HA49_19120, A0A095V6W9), mtgA (HA49_03490, A0A095VUP7)
  [GlcNAc-(1->4)-Mur2Ac(oyl-L-Ala-gamma-D-Glu-L-Lys-D-Ala-D-Ala)](n)-di-trans,octa-cis-undecaprenyl diphosphate + beta-D-GlcNAc-(1->4)-Mur2Ac(oyl-L-Ala-gamma-D-Glu-L-Lys-D-Ala-D-Ala)-di-trans,octa-cis-undecaprenyl diphosphate = [GlcNAc-(1->4)-Mur2Ac(oyl-L-Ala-gamma-D-Glu-L-Lys-D-Ala-D-Ala)](n+1)-di-trans,octa-cis-undecaprenyl diphosphate + di-trans,octa-cis-undecaprenyl diphosphate + H(+) [RHEA:23708]
Member: UDP-N-acetylmuramoyl-tripeptide--D-alanyl-D-alanine ligase (EC 6.3.2.10). Genes: murF (HA49_19135, A0A095U7M7)
  D-alanyl-D-alanine + UDP-N-acetyl-alpha-D-muramoyl-L-alanyl-gamma-D-glutamyl-meso-2,6-diaminopimelate + ATP = UDP-N-acetyl-alpha-D-muramoyl-L-alanyl-gamma-D-glutamyl-meso-2,6-diaminopimeloyl-D-alanyl-D-alanine + ADP + phosphate + H(+) [RHEA:28374]
Member: phospho-N-acetylmuramoyl-pentapeptide-transferase (EC 2.7.8.13). Genes: mraY (HA49_19130, A0A095T1E7)
  UDP-N-acetyl-alpha-D-muramoyl-L-alanyl-gamma-D-glutamyl-meso-2,6-diaminopimeloyl-D-alanyl-D-alanine + di-trans,octa-cis-undecaprenyl phosphate = di-trans,octa-cis-undecaprenyl diphospho-N-acetyl-alpha-D-muramoyl-L-alanyl-D-glutamyl-meso-2,6-diaminopimeloyl-D-alanyl-D-alanine + UMP [RHEA:28386]
Member: undecaprenyldiphospho-muramoylpentapeptide beta-N-acetylglucosaminyltransferase (EC 2.4.1.227). Genes: murG (HA49_19115, A0A095T1T1)
  di-trans,octa-cis-undecaprenyl diphospho-N-acetyl-alpha-D-muramoyl-L-alanyl-D-glutamyl-meso-2,6-diaminopimeloyl-D-alanyl-D-alanine + UDP-N-acetyl-alpha-D-glucosamine = di-trans,octa-cis-undecaprenyl diphospho-[N-acetyl-alpha-D-glucosaminyl-(1->4)]-N-acetyl-alpha-D-muramoyl-L-alanyl-D-glutamyl-meso-2,6-diaminopimeloyl-D-alanyl-D-alanine + UDP + H(+) [RHEA:31227]
Other members. Genes: HA49_18460 (A0A095T2Q8), HA49_15580 (A0A095T5H9), HA49_09505 (A0A095T9S8), HA49_09935 (A0A095TA62), HA49_09630 (A0A095TAH2), murJ (HA49_10440, A0A095TAX7), HA49_08980 (A0A095TF66), ftsI (HA49_19145, A0A095V6X5), ftsI (HA49_06940, A0A095VK73), mrdA (HA49_08995, A0A095VL30)
